Organism: Candidatus Puniceispirillum marinum IMCC1322, genome GCF_000024465.1 (Alphaproteobacteria); 10 of 12 orthologous groups of one pathway present.

- MetL1, Aspartate kinase (COG0527; EC 2.7.2.4): SAR116_RS09890 (WP_013046797.1, 407 aa)
- Asd, Aspartate-semialdehyde dehydrogenase (COG0136; EC 1.2.1.11): SAR116_RS09380 (WP_013046694.1, 344 aa)
- DapA, 4-hydroxy-tetrahydrodipicolinate synthase (COG0329; EC 4.3.3.7): SAR116_RS01595 (WP_013045184.1, 313 aa), SAR116_RS02795 (WP_013045414.1, 300 aa), SAR116_RS11105 (WP_013047037.1, 304 aa)
- DapB, 4-hydroxy-tetrahydrodipicolinate reductase (COG0289; EC 1.17.1.8): SAR116_RS08335 (WP_013046483.1, 275 aa)
- DapD, Tetrahydrodipicolinate N-succinyltransferase (COG2171; EC 2.3.1.117): SAR116_RS07720 (WP_013046368.1, 286 aa)
- AbgB, N-acetyldiaminopimelate deacetylase (COG1473; EC 3.5.1.47): SAR116_RS05380 (WP_013045925.1, 389 aa)
- DapF, Diaminopimelate epimerase (COG0253; EC 5.1.1.7): SAR116_RS09320 (WP_013046682.1, 293 aa)
- LysA, Diaminopimelate decarboxylase (COG0019; EC 4.1.1.20): SAR116_RS09585 (WP_013046736.1, 419 aa)
- ARO8, 2-aminoadipate aminotransferase (COG1167; EC 2.6.1.39): SAR116_RS00260 (WP_013044927.1, 491 aa), SAR116_RS10390 (WP_013046894.1, 512 aa)
- LysX, LysW-2-aminoadipate ligase (COG0189; EC 6.3.2.43): SAR116_RS08405 (WP_013046497.1, 330 aa)
Not found in this genome: Lys2b (COG3320), Saccharopine reductase (COG1748)

Pathway or system: Lysine biosynthesis.
